Organism: Schrenkiella parvula
Source: MapMan bin assignment (PLAZA 5.0)

Genes assigned to this bin (1):
- Sp2g17560

MapMan bin: Cell cycle organisation > mitosis and meiosis > chromatin condensation > condensin I/II complex > component CAP-C/SMC4
Identifier: 13.3.1.1.1
Parent bin: Cell cycle organisation > mitosis and meiosis > chromatin condensation > condensin I/II complex
